Clusters of the STRING functional association network
Organism: Bacillus inaquosorum

DNA polymerase complex, and Helix-hairpin-helix motif: dnaX, holB, polC, holA, dnaE
Base excision repair, and Non-homologous end-joining: ligA, AMA51495.1, AMA51557.1, ligD, ku, AMA52045.1, AMA54705.1, nth, dinB, nfo, mutM, polA, AMA54599.1
DNA-(apurinic or apyrimidinic site) endonuclease activity, and 5-3 exonuclease: AMA51557.1, nth, nfo, mutM, polA, AMA54599.1
Fatty acid biosynthesis, and Lipid biosynthesis: AMA51119.1, acpS, AMA51369.1, fabL, AMA51650.1, fabH, fabH-2, AMA51824.1, fabI, fapR, plsX, AMA52279.1, fabG-4, acpP, fabG, plsY, mycA, fenF, AMA52509.1, AMA52512.1, AMA52513.1, AMA52514.1, AMA52532.1, fabG-2, AMA52959.1, accB, AMA53027.1, accA, accD, fabG-3, AMA53798.1, AMA53870.1, fabZ
DNA helicase, UvrD/REP type, and PHP-associated: pcrB, AMA51355.1, AMA51357.1, AMA51875.1, AMA52886.1, AMA53855.1
Fatty acid biosynthesis: AMA51119.1, AMA51369.1, fabL, fabH, fabH-2, AMA51824.1, fabI, AMA52279.1, fabG, mycA, fenF, AMA52509.1, AMA52512.1, AMA52513.1, AMA52514.1, AMA52532.1, fabG-2, AMA52959.1, accB, AMA53027.1, accA, accD, fabG-3, AMA53798.1, AMA53870.1, fabZ
PD-(D/E)XK nuclease superfamily, and DNA replication termination: addB, addA, sbcD, AMA51755.1, AMA51756.1
DNA topoisomerase, type IIA-like domain superfamily: gyrB, parC, AMA53687.1, gyrB-2, gyrA
Fatty acid biosynthesis, and Ketoacyl-synthetase C-terminal extension: AMA51369.1, fabH, mycA, fenF, AMA52532.1, AMA52959.1, accB, AMA53027.1, accA, accD
ParB/Sulfiredoxin, and DNA integration: xerD, AMA53503.1, AMA54608.1, soj, noc
Mixed, incl. Chromatin remodeling, and Nuclear lumen: AMA52734.1, AMA54125.1, AMA54126.1, AMA54127.1, AMA54530.1, AMA54531.1
CoA carboxylase activity: fabH, AMA52959.1, accB, accA, accD
Mixed, incl. RNA-DNA hybrid ribonuclease activity, and DNA mismatch repair MutS family: sspH, rnhB, AMA52716.1, AMA52717.1, rnhA, sspL, AMA53381.1, mutS2, polX, AMA53384.1, rnhC
RNA-DNA hybrid ribonuclease activity: rnhB, AMA52716.1, AMA52717.1, rnhA, rnhC
Regulation of cell shape, and Reproductive process: AMA50735.1, glmU, AMA50788.1, glmM, AMA51130.1, ddl, murF, AMA51705.1, AMA52092.1, AMA52175.1, mraZ, rsmH, ftsL, AMA52206.1, AMA52208.1, murE, mraY, murD, spoVE, murG, murB, divIB, ftsA, ftsZ, AMA52228.1, AMA52229.1, sepF, AMA52231.1, AMA52232.1, AMA52371.1, AMA52378.1, AN935_09570, AMA52665.1, gpsB, AMA52748.1, AMA52832.1, AMA52873.1, AMA53026.1, AMA53242.1, mreD, AMA53276.1, mreB, zapA, ezrA, murC, AMA54758.1, AMA54142.1, murA, murA-2, AMA54262.1, AMA54318.1
Regulation of cell shape, and Reproductive process: AMA50735.1, glmU, AMA50788.1, glmM, AMA51130.1, ddl, murF, AMA51705.1, AMA52092.1, AMA52175.1, ftsL, AMA52206.1, AMA52208.1, murE, mraY, murD, spoVE, murG, murB, divIB, ftsA, ftsZ, sepF, AMA52371.1, AMA52378.1, AN935_09570, AMA52665.1, gpsB, AMA52748.1, AMA52832.1, AMA52873.1, AMA53026.1, AMA53242.1, mreD, AMA53276.1, mreB, zapA, ezrA, murC, AMA54758.1, AMA54142.1, murA, murA-2, AMA54262.1, AMA54318.1
Regulation of cell shape, and Reproductive process: glmU, AMA50788.1, glmM, AMA51130.1, ddl, murF, AMA52092.1, AMA52175.1, ftsL, AMA52206.1, AMA52208.1, murE, mraY, murD, spoVE, murG, murB, divIB, ftsA, ftsZ, sepF, AMA52371.1, AMA52378.1, gpsB, AMA53026.1, AMA53242.1, mreD, AMA53276.1, mreB, zapA, ezrA, murC, AMA54758.1, AMA54142.1, murA, murA-2, AMA54262.1, AMA54318.1
Mixed, incl. Cell division site, and Penicillin-binding protein, transpeptidase: AMA50788.1, AMA51130.1, AMA52092.1, AMA52175.1, ftsL, AMA52206.1, divIB, ftsA, ftsZ, sepF, AMA52371.1, AMA52378.1, gpsB, AMA53026.1, mreD, AMA53276.1, mreB, zapA, ezrA, AMA54758.1, AMA54142.1, AMA54318.1
Reproductive process, and Penicillin-binding Protein dimerisation domain: AMA50788.1, AMA52175.1, ftsL, AMA52206.1, divIB, ftsA, ftsZ, sepF, AMA52371.1, gpsB, AMA53026.1, zapA, ezrA
Reproductive process, and Septin ring assembly: AMA50788.1, ftsL, AMA52206.1, divIB, ftsZ, sepF, zapA, ezrA
Mixed, incl. Protein self-association, and Actin: AMA52092.1, mreD, AMA53276.1, mreB, AMA54318.1
Peptidoglycan synthesis: glmU, glmM, ddl, murF, murE, mraY, murD, murG, murB, murC, murA, murA-2
Peptidoglycan synthesis: ddl, murF, murB, murC, murA, murA-2
Peptidase S11, D-alanyl-D-alanine carboxypeptidase A, and Transglycosylase: AMA50735.1, AMA51705.1, AMA52665.1, AMA52748.1, AMA52832.1
Mixed, incl. Thylakoid, and Regulation of pH: mraZ, rsmH, AMA52228.1, AMA52229.1, AMA52231.1, AMA52232.1
Division septum assembly, and Chromosome condensation: divIVA, AMA53241.1, AMA53269.1, AMA53273.1, minC, AMA54018.1, racA
Mixed, incl. Ami_3, and NlpC/P60 family: AMA51633.1, AMA52417.1, AMA52626.1, AMA52642.1, AMA53233.1, AMA53619.1, AMA53979.1, AMA54774.1, ftsE, AMA54058.1, AMA54059.1, AMA54060.1
Ami_3, and Stage II sporulation protein: AMA51633.1, AMA52417.1, AMA53233.1, AMA54058.1, AMA54059.1, AMA54060.1
Mixed, incl. Signal peptidase, peptidase S26 , and Putative zinc-finger: AN935_00940, AMA50903.1, AMA51744.1, lepB, lspA, AMA52346.1, AMA52808.1, AMA52859.1
Mixed, incl. Peptidase U32, and RNA capping: AMA53208.1, AMA53209.1, AMA53210.1, mltG, AMA53212.1, ruvX, AMA53214.1
Mixed, incl. RelA/SpoT, and Thioredoxin: AMA51845.1, AMA51846.1, AMA51847.1, yjbI, AMA51849.1, AMA51850.1, AMA51852.1, AMA51854.1, dtd, relA, AMA53238.1, AMA54355.1
Mixed, incl. Thioredoxin, and Gas transport: AMA51845.1, AMA51846.1, AMA51847.1, yjbI, AMA51849.1, AMA51850.1, AMA51854.1
RelA/SpoT, and D-amino acid catabolic process: AMA51852.1, dtd, relA, AMA53238.1, AMA54355.1
Mixed, incl. Potassium ion transport, and Diadenylate cyclase: AMA50750.1, AMA50751.1, AMA50754.1, AMA50755.1, yabA, AMA50759.1, AMA50760.1, rsmI, AMA50764.1, AMA50765.1, rnmV, rsmA, AMA50769.1, purR, AMA50773.1, AMA50774.1, cdaA, AMA50905.1, AMA51148.1, AMA52040.1, AMA52141.1, dacB, AMA53057.1, AMA53616.1, AMA53617.1, AMA53901.1, AMA54562.1
Mixed, incl. rRNA processing, and RutC-like superfamily: AMA50750.1, AMA50751.1, AMA50754.1, AMA50755.1, yabA, AMA50759.1, AMA50760.1, rsmI, AMA50764.1, AMA50765.1, rnmV, rsmA, AMA50769.1, purR, AMA50773.1, AMA50774.1, AMA53901.1
Mixed, incl. RutC-like superfamily, and Putative sugar-binding domain: AMA50769.1, purR, AMA50773.1, AMA50774.1, AMA53901.1
Fatty acid biosynthesis: fabH-2, AMA51824.1, fabI, AMA52279.1, fabG, fabG-2, fabG-3, AMA53798.1, AMA53870.1, fabZ
Mixed, incl. Nitrogen regulatory PII-like, alpha/beta, and GIY-YIG endonuclease: AMA50754.1, AMA50755.1, yabA, AMA50759.1, AMA50760.1, rsmI
Potassium ion transport, and Diadenylate cyclase: cdaA, AMA50905.1, AMA51148.1, AMA52040.1, AMA52141.1, dacB, AMA53057.1, AMA53616.1, AMA53617.1, AMA54562.1
Potassium ion transport: AMA51148.1, AMA52040.1, AMA52141.1, AMA53616.1, AMA53617.1
